Tetrahydrofolate interconversion in Putridiphycobacter roseus

Class: One-carbon metabolism. Proteins placed by automatic annotation (unreviewed entries).

Member: glycine hydroxymethyltransferase (EC 2.1.2.1). Genes: glyA (DNU06_01070, A0A2W1NIU0)
  (6R)-5,10-methylene-5,6,7,8-tetrahydrofolate + glycine + H2O = (6S)-5,6,7,8-tetrahydrofolate + L-serine [RHEA:15481]
Member: formate--tetrahydrofolate ligase (EC 6.3.4.3). Genes: fhs (DNU06_14645, A0A2W1NN86)
  (6S)-5,6,7,8-tetrahydrofolate + formate + ATP = (6R)-10-formyltetrahydrofolate + ADP + phosphate [RHEA:20221]
Member: methenyltetrahydrofolate cyclohydrolase (EC 3.5.4.9); methylenetetrahydrofolate dehydrogenase (NADP(+)) (EC 1.5.1.5). Genes: folD (DNU06_07795, A0A2W1NF42)
  (6R)-5,10-methenyltetrahydrofolate + H2O = (6R)-10-formyltetrahydrofolate + H(+) [RHEA:23700]
  (6R)-5,10-methylene-5,6,7,8-tetrahydrofolate + NADP(+) = (6R)-5,10-methenyltetrahydrofolate + NADPH [RHEA:22812]
